Cohesin complex - Cornelia de Lange syndrome
Sus scrofa pathway, WikiPathways WP5117
This pathway was inferred from Homo sapiens pathway WP5117.gpml (WP5117_r141202) with a 100.0% conversion rate.
Classified as: Cornelia de Lange syndrome; disease pathway

Cohesin complex workings during mitotic and meiotic cell cycles.

Interactions (the order is not curated; it follows the arrows of the diagram):
1. SMC3 => SMC3 (catalysed by ESCO1:ESCO2 complex; PMID 22101327)
2. SMC3 => SMC3 (catalysed by HDAC8; PMID 22885700)
3. CDCA5 binds PDS5A:PDS5B complex
4. PDS5A:PDS5B complex -> RAD21 (PMID 26923589)
5. SMC1A is linked to RAD21
6. PDS5B:WAPL:PDS5A complex -> STAG2
7. PDS5A -> RAD21
8. CDCA5 binds CDCA5 (catalysed by CDK1, AURKB; PMID 23901111)
9. CDCA5 -> PDS5B (dashed line)
10. WAPL binds PDS5B:PDS5A complex (PMID 23901111)
11. STAG2 => STAG2 (catalysed by PLK1; PMID 15737063)
12. SMC3 is linked to RAD21
13. CDCA5 => CDCA5 (catalysed by SGO1; PMID 23901111)
14. CDCA5 binds PDS5B:PDS5A complex
15. PDS5B:PDS5A complex -> RAD21
16. Securin (PTTG1) -| ESPL1 (dashed line)
17. Securin (PTTG1) => degradation (catalysed by APC)
18. ESPL1 cleaves RAD21
19. PPP2R1A:PPP2R5C:PPP2R5B:PPP2R5A:PPP2CB:PPP2CA:PPP2R5E:PTPA:PPP2R1B:PPP2R5D complex binds SGO1 (PMID 32451529)
20. SMC3 modifies SMC3 (catalysed by ESCO2:ESCO1 complex)
21. SMC3 modifies SMC3 (catalysed by HDAC8)
22. REC8 is linked to SMC1B
23. ESPL1 cleaves REC8 (PMID 30479058)
24. REC8 modifies REC8 (catalysed by Unknown; PMID 30479058)
25. REC8 modifies REC8 (catalysed by SGO2:PPP2R1A:PPP2R5C:PPP2R5B:PPP2R5A:PPP2CB:PPP2CA:PPP2R5E:PTPA:PPP2R1B:PPP2R5D complex; PMID 30479058)
26. REC8 => REC8 (catalysed by Unknown; PMID 30479058)

Also drawn, without a connecting line: STAG2; SMC1A; SMC3; RAD21; STAG3

Genes and proteins (34): PPP2R1A, PPP2R5C, PPP2R5B, PPP2R5A, PPP2CB, PPP2CA, PPP2R5E, PTPA, PPP2R1B, PPP2R5D, CDCA5, SMC3, PDS5B, SMC1A, STAG2, HDAC8, ESPL1, APC, CDK1, PTTG1, RAD21, SGO1, PDS5A, WAPL, NIPBL, MAU2, ESCO1, ESCO2, PLK1, AURKB, SGO2, REC8, SMC1B, STAG3

Diagram labels: Mitotic Chromosome Cohesion; Chromatid 1; Prophase/Metaphase; Telophase/G1 phase; Chromatid 2; S/G2 phase; WAPL binding to PDS5 activates removal of cohesin; Centromere cohesin; Legend; Chromatid; SMC1A; SMC3; Metaphase/Anaphase; Meiotic Chromosome Cohesion; Metaphase I; Anaphase I at chromatid arms; Anaphase I at centromeres; SMC1B; Anaphase II; Metaphase II
Notes on components:
- REC8: Phosphorylation of REC8 makes it more susceptible to separase cleavage
References:
- Ishiguro KI (2019) The cohesin complex in mammalian meiosis. Genes Cells. PMID 30479058
- Zhang Q et al. (2020) Functioning mechanisms of Shugoshin-1 in centromeric cohesion during mitosis. Essays Biochem. PMID 32451529
- Liu J et al. (2009) Cornelia de Lange syndrome, cohesin, and beyond https://www.ncbi.nlm.nih.gov/pmc/articles/PMC2853897/. PMID 19793304
- Gabriela Whelan et al. (2011) Cohesin acetyltransferase Esco2 is a cell viability factor and is required for cohesion in pericentric heterochromatin https://www.ncbi.nlm.nih.gov/pmc/articles/PMC3252581/. PMID 22101327
- Muir KW et al. (2016) Structure of the Pds5-Scc1 Complex and Implications for Cohesin Function https://pubmed.ncbi.nlm.nih.gov/26923589/. PMID 26923589
- Tomoko Nishiyama et al. (2013) Aurora B and Cdk1 mediate Wapl activation and release of acetylated cohesin from chromosomes by phosphorylating Sororin https://pubmed.ncbi.nlm.nih.gov/23901111/. PMID 23901111
- Al-Jomah N et al. (2020) Pds5A and Pds5B Display Non-redundant Functions in Mitosis and Their Loss Triggers Chk1 Activation https://www.ncbi.nlm.nih.gov/pmc/articles/PMC7372117/. PMID 32760717
- Deardorff MA et al. (2012) HDAC8 mutations in Cornelia de Lange syndrome affect the cohesin acetylation cycle. Nature. PMID 22885700
- Hauf S et al. (2005) Dissociation of Cohesin from Chromosome Arms and Loss of Arm Cohesion during Early Mitosis Depends on Phosphorylation of SA2 https://www.ncbi.nlm.nih.gov/pmc/articles/PMC1054881/. PMID 15737063